# DNA damage response > photoreactivation

Organism: Cenchrus purpureus
Source: MapMan bin assignment (PLAZA 5.0)

DNA damage response > photoreactivation > 6-4-type photolyase (UVR3) (3):
GWHGAORA015788, GWHGAORA015789, GWHGAORA058785

DNA damage response > photoreactivation > class II photolyase (PHR1) (2):
- GWHGAORA028213
- GWHGAORA052965

Identifier: 14.9
Parent bin: DNA damage response
Child terms with annotated genes: DNA damage response > photoreactivation > 6-4-type photolyase (UVR3) (3); DNA damage response > photoreactivation > class II photolyase (PHR1) (2)
